# RNA polymerase - Infirmifilum lucidum
KEGG pathway thel03020
Organism: Infirmifilum lucidum (Prokaryotes > Archaea > Thermoproteota > Infirmifilum)
Derived from the reference map by orthology, which does not show that the pathway is active here.
Only part of this genome's gene assignments is listed here.
Class: Genetic Information Processing > Transcription

[Genes]
  rpoA1 (IG193_06170): DNA-directed RNA polymerase subunit A' [K03041; EC 2.7.7.6]
  rpoA2 (IG193_06175): DNA-directed RNA polymerase subunit A'' [K03042; EC 2.7.7.6]
  IG193_06195: DNA-directed RNA polymerase subunit D [K03047; EC 2.7.7.6]
  IG193_04890: DNA-directed RNA polymerase [K03049; EC 2.7.7.6]
  IG193_05810: hypothetical protein [K03051; EC 2.7.7.6]
  IG193_06160: DNA-directed RNA polymerase subunit H [K03053; EC 2.7.7.6]
  IG193_05725: DNA-directed RNA polymerase subunit L [K03056; EC 2.7.7.6]
  IG193_06215: DNA-directed RNA polymerase subunit N [K03058; EC 2.7.7.6]
  IG193_04830: DNA-directed RNA polymerase subunit P [K03059; EC 2.7.7.6]
  IG193_06165: DNA-directed RNA polymerase subunit B [K13798; EC 2.7.7.6]
